Glycolysis in Stappia indica

Class: Carbohydrate degradation. Proteins placed by automatic annotation (unreviewed entries).

Sub-pathway: D-glyceraldehyde 3-phosphate and glycerone phosphate from D-glucose
Step 2 of 4: glucose-6-phosphate isomerase (EC 5.3.1.9). Genes: pgi (SAMN05421512_101154, A0A285R547)
  alpha-D-glucose 6-phosphate = beta-D-fructose 6-phosphate [RHEA:11816]
Step 4 of 4: fructose-bisphosphate aldolase (EC 4.1.2.13). Genes: SAMN05421512_11170 (A0A285TLQ7)
  beta-D-fructose 1,6-bisphosphate = D-glyceraldehyde 3-phosphate + dihydroxyacetone phosphate [RHEA:14729]

Sub-pathway: D-glyceraldehyde 3-phosphate from glycerone phosphate
Step 1 of 1: triose-phosphate isomerase (EC 5.3.1.1). Genes: tpiA (SAMN05421512_10485, A0A285S801)
  D-glyceraldehyde 3-phosphate = dihydroxyacetone phosphate [RHEA:18585]

Sub-pathway: pyruvate from D-glyceraldehyde 3-phosphate
Step 2 of 5: phosphoglycerate kinase (EC 2.7.2.3). Genes: pgk (SAMN05421512_11169, A0A285TL26)
  (2R)-3-phosphoglycerate + ATP = (2R)-3-phospho-glyceroyl phosphate + ADP [RHEA:14801]
Step 3 of 5: phosphoglycerate mutase (2,3-diphosphoglycerate-dependent) (EC 5.4.2.11); phosphoglycerate mutase (2,3-diphosphoglycerate-independent) (EC 5.4.2.12). Genes: gpmA (SAMN05421512_107217, A0A285T3C3)
  (2R)-2-phosphoglycerate = (2R)-3-phosphoglycerate [RHEA:15901]
Step 4 of 5: phosphopyruvate hydratase (EC 4.2.1.11). Genes: eno (SAMN05421512_104230, A0A285S812)
  (2R)-2-phosphoglycerate = phosphoenolpyruvate + H2O [RHEA:10164]
Step 5 of 5: pyruvate kinase (EC 2.7.1.40). Genes: SAMN05421512_111116 (A0A285THL4)
  pyruvate + ATP = phosphoenolpyruvate + ADP + H(+) [RHEA:18157]
